Organism: Angomonas deanei. Proteins placed by automatic annotation (unreviewed entries).

Other members. Genes: ADEAN_000418400 (S9VHJ6)

Pathway: FMN biosynthesis (cofactor biosynthesis) in Angomonas deanei.
